Brd1
Organism: Mus musculus (translated from human by orthology)
Identifier: G5E8P1
Protein name: Bromodomain-containing protein 1

Regulation collected from pathway and interaction resources:
1. Binding partners, no direction known: Mcc [HINT, HuRI, IntAct; PMID 33961781, 32296183]; Vim [HPRD, SPIKE; PMID 16169070]